Sinorhizobium medicae ml20
==========================

Carbohydrate-active enzymes of this genome, by CAZy family (locus or protein name [GenBank protein]).
Taxonomy ID: 110321
Lineage: cellular organisms; Bacteria; Pseudomonadati; Pseudomonadota; Alphaproteobacteria; Hyphomicrobiales; Rhizobiaceae; Sinorhizobium/Ensifer group; Sinorhizobium
Glycoside Hydrolases (GH) in 51 proteins; GlycosylTransferases (GT) in 69 proteins; Polysaccharide Lyases (PL) in 2 proteins; Carbohydrate Esterases (CE) in 7 proteins; Carbohydrate-Binding Modules (CBM) in 8 proteins

GH1 (1): U8C38_17130 [WQP37651.1]
GH2 (2): U8C38_29315 [WQP42008.1]; U8C38_11080 [WQP36590.1]
GH4 (3): U8C38_29255 [WQP41998.1]; U8C38_35415 [WQP41774.1]; U8C38_29280 [WQP42002.1]
GH8 (1): U8C38_19775 [WQP40397.1]
GH13 (3): U8C38_14055 [WQP37113.1]; U8C38_36320 [WQP41940.1]; U8C38_03915 [WQP38773.1]
GH16 (2): U8C38_32640 [WQP42572.1]; U8C38_32750 [WQP41327.1]
GH19 (4): U8C38_06960 [WQP39315.1]; U8C38_15575 [WQP37375.1]; U8C38_33535 [WQP41452.1]; U8C38_13245 [WQP36963.1]
GH20 (1): U8C38_34125 [WQP41551.1]
GH23 (5): U8C38_12645 [WQP36858.1]; U8C38_12620 [WQP36854.1]; U8C38_05840 [WQP39802.1]; U8C38_26635 [WQP41156.1]; U8C38_08870 [WQP39637.1]
GH25 (3): U8C38_12665 [WQP36862.1]; U8C38_32465 [WQP42542.1]; U8C38_04890 [WQP38948.1]
GH26 (1): U8C38_31705 [WQP42424.1]
GH33 (1): U8C38_30120 [WQP42145.1]
GH43+CBM91 (1): U8C38_11015 [WQP36578.1]
GH102 (1): U8C38_00045 [WQP38095.1]
GH103 (4): U8C38_16445 [WQP37526.1]; U8C38_19465 [WQP38068.1]; U8C38_12670 [WQP36863.1]; U8C38_01185 [WQP38294.1]
GH127 (1): U8C38_29165 [WQP41981.1]
GH144 (2): U8C38_13155 [WQP36950.1]; U8C38_18510 [WQP37896.1]
GH148 (1): U8C38_35580 [WQP41803.1]
GH172 (1): U8C38_14015 [WQP37105.1]
GHnc (6): U8C38_24370 [WQP40157.1]; U8C38_10610 [WQP36501.1]; U8C38_13550 [WQP37019.1]; U8C38_30605 [WQP42231.1]; U8C38_03810 [WQP39790.1]; U8C38_11520 [WQP36664.1]
GT1 (2): U8C38_34405 [WQP41596.1]; U8C38_34395 [WQP41594.1]
GT2 (16): U8C38_24470 (NodC) [WQP40170.1]; U8C38_33455 [WQP41444.1]; U8C38_33990 [WQP41530.1]; U8C38_03885 [WQP38767.1]; U8C38_32630 [WQP42570.1]; U8C38_33475 [WQP41446.1]; U8C38_31420 [WQP42372.1]; U8C38_05760 [WQP39104.1]; U8C38_33415 [WQP41436.1]; U8C38_32625 [WQP42569.1]; U8C38_32620 [WQP42568.1]; U8C38_33845 [WQP41508.1]; U8C38_36145 [WQP41906.1]; U8C38_33985 [WQP41529.1]; U8C38_32660 [WQP42575.1]; U8C38_31695 [WQP42422.1]
GT2+GT4 (1): U8C38_33810 [WQP41502.1]
GT4 (19): U8C38_29970 [WQP42118.1]; U8C38_08915 [WQP39644.1]; U8C38_34510 [WQP41614.1]; U8C38_33820 [WQP41504.1]; U8C38_08925 [WQP39646.1]; U8C38_22215 (GlF) (fragment) [WQP40864.1]; U8C38_33870 [WQP41509.1]; U8C38_34555 [WQP41622.1]; U8C38_35595 [WQP42643.1]; U8C38_32895 [WQP41353.1]; U8C38_33855 [WQP42623.1]; U8C38_35600 [WQP41805.1]; U8C38_34460 [WQP41606.1]; U8C38_07130 [WQP39343.1]; U8C38_08920 [WQP39645.1]; U8C38_34550 [WQP41621.1]; U8C38_22220 [WQP40779.1]; U8C38_34400 [WQP41595.1]; U8C38_30585 [WQP42227.1]
GT4+GH1 (1): U8C38_22225 [WQP40780.1]
GT5 (1): U8C38_36000 (GlgA) [WQP41880.1]
GT8 (1): U8C38_16065 [WQP37463.1]
GT19 (1): U8C38_08585 (LpxB) [WQP39589.1]
GT20 (2): U8C38_26980 (OtsA) [WQP40921.1]; U8C38_23650 (OtsA) [WQP40062.1]
GT26 (1): U8C38_33460 [WQP41445.1]
GT28 (1): U8C38_12510 (MurG) [WQP36834.1]
GT30 (1): U8C38_04585 (WaaA) [WQP38893.1]
GT35 (1): U8C38_16895 [WQP39888.1]
GT51 (7): U8C38_03135 [WQP38634.1]; U8C38_20565 [WQP40526.1]; U8C38_07660 [WQP39431.1]; U8C38_19165 (MtgA) [WQP38014.1]; U8C38_00935 [WQP38250.1]; U8C38_05605 [WQP39076.1]; U8C38_34250 (PbpC) [WQP41572.1]
GT73 (1): U8C38_32290 [WQP42516.1]
GT83 (1): U8C38_05755 [WQP39103.1]
GT84+GH189+GH94 (1): U8C38_19330 (NdvB) [WQP38045.1]
GT107 (1): U8C38_32450 [WQP42612.1]
GT119 (1): U8C38_12515 (FtsW) [WQP36835.1]
GTnc (8): U8C38_22210 [WQP40778.1]; U8C38_32275 [WQP42513.1]; U8C38_30580 [WQP42226.1]; U8C38_32405 (fragment) [WQP42534.1]; U8C38_06945 [WQP39312.1]; U8C38_04730 [WQP38921.1]; U8C38_11540 (fragment) [WQP36667.1]; U8C38_06990 (fragment) [WQP39320.1]
PL1 (2): U8C38_34525 [WQP41617.1]; U8C38_26160 [WQP41152.1]
CE4 (4): U8C38_21110 (PuuE) [WQP40852.1]; U8C38_24465 (NodB) [WQP40169.1]; U8C38_34300 (PuuE) [WQP41580.1]; U8C38_34940 (PuuE) [WQP41690.1]
CE9 (1): U8C38_01050 (NagA) [WQP38272.1]
CE11 (1): U8C38_12465 (LpxC) [WQP36827.1]
CE14 (1): U8C38_10970 [WQP36569.1]
CBM48+GH13 (4): U8C38_35340 (TreZ) [WQP41760.1]; U8C38_16920 (GlgX) [WQP37611.1]; U8C38_16900 (GlgB) [WQP37609.1]; U8C38_35335 (GlgX) [WQP41759.1]
CBM50 (3): U8C38_16355 [WQP37511.1]; U8C38_00240 (LysM) [WQP38131.1]; U8C38_06085 [WQP39158.1]